Pathway: Degradation of flavonoids - Bacillus arachidis
KEGG pathway bard00946
Organism: Bacillus arachidis (Prokaryotes > Bacteria > Bacilli > Bacillus)
Genes are placed on KEGG's reference pathway by orthology. The organism may not use every step.
Class: Metabolism > Biosynthesis of other secondary metabolites

Flavonoids are polyphenolic compounds with the C6-C3-C6 skeleton structure. Natural flavonoids, including their O-glycoside and C-glycoside forms, are synthesized as plant secondary metabolites and thus ubiquitously found in foods of plant origin. Because of the potential health benefits of dietary flavonoids, there has been much interest in characterizing the involvement of gut microbiome and identifying key metabolites and their interactions. For example, equol metabolized from soy products is known to have estrogenic activity.

Reactions:
* Daidzin => Daidzein. Daidzin + H2O <=> Daidzein + beta-D-Glucose (R13051, EC 3.2.1.21). Catalysed by beta-glucosidase: QRY57_16500.
* Genistin => Genistein. Genistin + H2O <=> Genistein + beta-D-Glucose (R13052, EC 3.2.1.21). Catalysed by beta-glucosidase: QRY57_16500.
* Isoquercitrin => Quercetin. Isoquercitrin + H2O <=> Quercetin + beta-D-Glucose (R13065, EC 3.2.1.21). Catalysed by beta-glucosidase: QRY57_16500.
* Naringenin 7-O-beta-D-glucoside => Naringenin. Naringenin 7-O-beta-D-glucoside + H2O <=> Naringenin + beta-D-Glucose (R13081, EC 3.2.1.21). Catalysed by beta-glucosidase: QRY57_16500.

Compounds on the reference map, across all species:
Oxaloacetate; Quercetin; Naringenin; 4-Hydroxyphenylacetate; Phloretin; Dihydrokaempferol; 3,4-Dihydroxyphenylacetate; Apigenin; Luteolin; Taxifolin; Phloretate; Phloroglucinol; Isoquercitrin; Rutin; Eriodictyol; Kaempferol; Genistein; Naringenin 7-O-beta-D-glucoside; Genistin; Naringin; Daidzein; Daidzin; 3,4-Dihydroxyphenylpropanoate; Puerarin; 4-Hydroxycinnamoylmethane; Equol; Dihydrogenistein; Alphitonin; Maesopsin; (R)-Dihydrodaidzein; (S)-Dihydrodaidzein; (3S,4R)-Tetrahydrodaidzein; O-Desmethylangolensin; 6'-Hydroxy-O-desmethylangolensin; 3-Hydroxyphloretin; 5,7,8-Trihydroxy-2-(4-hydroxyphenyl)-2,3-dihydro-4H-chromen-4-one; (2E,4E)-2,4-Dihydroxy-4-[6-(4-hydroxyphenyl)-2,4-dioxodihydro-2H-pyran-3(4H)-ylidene]but-2-enoate; 5-(4-Hydroxyphenyl)-3-oxovalero-delta-lactone; 5-Hydroxy-5-(4-hydroxyphenyl)-3-oxopentanoate; 4-Hydroxy-4-(4-hydroxyphenyl)-butan-2-one

Related pathways:
* Citrate cycle (TCA cycle)
